# Various types of N-glycan biosynthesis - Numida meleagris (helmeted guineafowl)
KEGG pathway nmel00513
Organism: Numida meleagris (helmeted guineafowl) (Eukaryotes > Animals > Birds > Galliformes)
Genes are placed on KEGG's reference pathway by orthology. The organism may not use every step.
Class: Metabolism > Glycan biosynthesis and metabolism

Reactions:
  (Glc)3 (GlcNAc)2 (Man)9 (PP-Dol)1 + Protein asparagine => Dolichyl diphosphate + (Glc)3 (GlcNAc)2 (Man)9 (Asn)1. Protein asparagine + G00008 <=> Dolichyl diphosphate + G00009 (R05976, EC 2.4.99.18). Catalysed by dolichyl-diphosphooligosaccharide---protein glycosyltransferase subunit 4: OST4 (110396888); dolichyl-diphosphooligosaccharide---protein glycosyltransferase: STT3A (110387683), STT3B (110394818); dolichyl-diphosphooligosaccharide---protein glycosyltransferase subunit 1 (ribophorin I): RPN1 (110405077); dolichyl-diphosphooligosaccharide---protein glycosyltransferase subunit 2 (ribophorin II): RPN2 (110408175); dolichyl-diphosphooligosaccharide---protein glycosyltransferase subunit DAD1/OST2: DAD1 (110391161); dolichyl-diphosphooligosaccharide---protein glycosyltransferase subunit DDOST/WBP1: DDOST (110408524); dolichyl-diphosphooligosaccharide---protein glycosyltransferase subunit MAGT1/TUSC3: TUSC3 (110398061), MAGT1 (110402984); oligosaccharyltransferase complex subunit OSTC: OSTC (110398075); transmembrane protein 258: TMEM258 (110400876); dolichyl-diphosphooligosaccharide--protein glycosyltransferase subunit KCP2: KRTCAP2 (110390849).
  (GlcNAc)2 (Man)9 (Asn)1 => (GlcNAc)2 (Man)8 (Asn)1. H2O + G00011 <=> D-Mannose + G10694 (R06722, EC 3.2.1.209). Catalysed by endoplasmic reticulum Man9GlcNAc2 1,2-alpha-mannosidase: MAN1B1 (110407012).
  (GlcNAc)2 (Man)8 (Asn)1 => (GlcNAc)2 (Man)5 (Asn)1. G10694 + 3 H2O <=> G00012 + 3 D-Mannose (R12479, EC 3.2.1.113). Catalysed by mannosyl-oligosaccharide alpha-1,2-mannosidase: MAN1C1 (110387421), MAN1A1 (110395643), MAN1A2 (110398840).
  (GlcNAc)2 (Man)5 (Asn)1 => (GlcNAc)3 (Man)5 (Asn)1. UDP-N-acetyl-D-glucosamine + G00012 <=> UDP + G00013 (R05983, EC 2.4.1.101). Catalysed by alpha-1,3-mannosyl-glycoprotein beta-1,2-N-acetylglucosaminyltransferase: MGAT1 (110390854).
  (GlcNAc)3 (Man)5 (Asn)1 => (GlcNAc)3 (Man)3 (Asn)1. G00013 + 2 H2O <=> G00014 + 2 alpha-D-Mannose (R05984, EC 3.2.1.114). Catalysed by alpha-mannosidase II: MAN2A1 (110389397), MAN2A2 (110403851).
  (GlcNAc)3 (Man)3 (Asn)1 => (GlcNAc)4 (Man)3 (Asn)1. UDP-N-acetyl-D-glucosamine + G00014 <=> UDP + G00015 (R05985, EC 2.4.1.143). Catalysed by alpha-1,6-mannosyl-glycoprotein beta-1,2-N-acetylglucosaminyltransferase: MGAT2 (110390843).
  (GlcNAc)4 (Man)3 (Asn)1 => Core fucose. GDP-L-fucose + G00015 <=> GDP + Core fucose (R05988, EC 2.4.1.68). Catalysed by glycoprotein 6-alpha-L-fucosyltransferase: FUT8 (110402009).
  (GlcNAc)3 (Man)3 (Asn)1 => (GlcNAc)3 (LFuc)1 (Man)3 (Asn)1. GDP-L-fucose + G00014 <=> GDP + G10770 (R09319, EC 2.4.1.68). Catalysed by glycoprotein 6-alpha-L-fucosyltransferase: FUT8.
  (Gal)1 (GlcNAc)3 (LFuc)1 (Man)3 (Asn)1 => (Gal)1 (GlcNAc)2 (LFuc)1 (Man)3 (Asn)1. G13057 + H2O <=> N-Acetyl-D-glucosamine + G13058 (R09323, EC 3.2.1.52). Catalysed by hexosaminidase: 110405627, HEXD (110407180).
  UDP-N-acetyl-D-glucosamine + N-Acetyl-D-glucosaminyldiphosphodolichol <=> UDP + N,N'-Chitobiosyldiphosphodolichol (R05970, EC 2.4.1.141). Catalysed by beta-1,4-N-acetylglucosaminyltransferase: ALG13 (110403342).
  GDP-D-mannose + N,N'-Chitobiosyldiphosphodolichol <=> GDP + G00003 (R05972, EC 2.4.1.142). Catalysed by beta-1,4-mannosyltransferase: ALG1 (110405759).
  GDP-D-mannose + G00003 <=> GDP + G00004 (R05973, EC 2.4.1.132). Catalysed by alpha-1,3/alpha-1,6-mannosyltransferase: ALG2 (110393668).
  G00005 + GDP-D-mannose <=> G10526 + GDP (R06127, EC 2.4.1.131). Catalysed by alpha-1,2-mannosyltransferase: ALG11 (110388088).
  G10526 + GDP-D-mannose <=> G00006 + GDP (R06128, EC 2.4.1.131). Catalysed by alpha-1,2-mannosyltransferase: ALG11.
  GDP-D-mannose + G00004 <=> GDP + G00005 (R06238, EC 2.4.1.257). Catalysed by alpha-1,3/alpha-1,6-mannosyltransferase: ALG2.
  Dolichyl phosphate D-mannose + G00006 <=> Dolichyl phosphate + G10595 (R06258, EC 2.4.1.258). Catalysed by alpha-1,3-mannosyltransferase: ALG3 (110397801).
  Dolichyl phosphate D-mannose + G10596 <=> Dolichyl phosphate + G10597 (R06260, EC 2.4.1.260). Catalysed by alpha-1,6-mannosyltransferase: ALG12 (110392463).
  Dolichyl phosphate D-mannose + G10597 <=> Dolichyl phosphate + G00007 (R06261, EC 2.4.1.261). Catalysed by alpha-1,2-mannosyltransferase: ALG9 (110387622).

Interactions and regulation (reference wiring, genes placed by orthology):
  Key: -> activation, -| inhibition, => induced expression, =| repressed expression, --- binding, -+- dissociation, ..> indirect effect, -/- lost interaction, ... state change.
  MAN1B1 is linked to MAN1C1/MAN1A1/MAN1A2 (relation type not given)
  MAN1C1/MAN1A1/MAN1A2 is linked to MGAT1 (relation type not given)
  MGAT1 is linked to MAN2A1/MAN2A2 (relation type not given)
  MAN2A1/MAN2A2 is linked to MGAT2 (relation type not given)

Other genes on the map:
  HEXB (110389372): beta-hexosaminidase subunit beta [K12373; EC 3.2.1.52]
  HEXA (110403601): beta-hexosaminidase subunit alpha [K12373; EC 3.2.1.52]
  110388150: alpha-1,3-mannosyl-glycoprotein 4-beta-N-acetylglucosaminyltransferase [K13748; EC 2.4.1.201, 2.4.1.145]

Modules complete in this genome:
  N-glycosylation by oligosaccharyltransferase (M00072)
